UDP-α-D-xylose biosynthesis

Organism: Dianthus caryophyllus
Source: CarnationCyc enzyme list, placed on PMN pathways by enzyme name (computationally predicted pathway/genome database)

Identifier: PWY-4821
Synonyms: UDP-xylose biosynthesis; UDP-D-xylose biosynthesis
Pathway class: UDP-sugar Biosynthesis
Part of: UDP-sugars interconversion
Sub-pathways: UDP-α-D-glucuronate biosynthesis (from UDP-glucose)
Linked pathways: UDP-α-D-glucose -> UDP-α-D-glucose biosynthesis I
Evidence in the reference record: computational

Summary (from the reference record of this pathway):
General Information: UDP-xylose (UDP-Xyl) is a nucleotide sugar involved in the synthesis of diverse plant cell wall hemicellulose (xyloglucan, xylan) and minor plant metabolites. Moreover, UDP-Xyl is required for the synthesis of glycoproteins, animal proteoglycans and fungal polysaccharides (for review see [PMID 12481102]). This Pathway in Plants: In plants, the biosynthesis of UDP-Xyl occurs both in the cytosol and in membrane-bound compartments. The major biosynthesis route occurs through the conversion of UDP-glucose (UDP-Glc). This conversion involves two enzymatic steps: the oxidation of UDP-Glc to UDP-glucuronate (UDP-GlcA) by a UDP-Glc dehydrogenase and the subsequent decarboxylation to UDP-Xyl by a UDP-GlcA decarboxylase. Regulation of these enzymes is important in understanding the partitioning of carbon into hemicellulose away from starch, sucrose and cellulose, which are irreversible processes. Biochemical evidence suggests that the timing of expression of UDP-Glc dehydrogenase and to some extent that of UDP-GlcA decarboxylase may control the flux of carbon into hemicellulose in vascular differentiating tissues. Key Notes on the Enzymes: In plants, two different types of UDP-Glc dehydrogenases have been identified so far: the first type, exemplified by the UDP-Glc dehydrogenase isolated from soybean nodules [PMID 8938413], has a unique catalytic activity towards UDP-Glc (EC 1.1.1.22); the second type exemplified by the mammalian-like tobacco dehydrogenase [PMID 15821883] has dual dehydrogenase activities towards UDP-Glc (EC 1.1.1.22) and ethanol (EC 1.1.1.1). Similarly, biochemical analysis of UDP-glucuronate decarboxylases suggests that this enzyme may come in different forms [PMID 15821883].

Reactions in order:
[UDP-α-D-glucuronate biosynthesis (from UDP-glucose)]
1. UDP-α-D-glucose + H2O + 2 NAD+ => UDP-α-D-glucuronate + 2 NADH + 3 H+ (EC 1.1.1.22; UGD-RXN)
   enzyme: UDP-glucose 6-dehydrogenase, encoded by DCA18952, DCA20174, DCA33318, DCA34510
2. UDP-α-D-glucuronate + H+ => UDP-α-D-xylose + CO2 (EC 4.1.1.35; UDP-GLUCURONATE-DECARBOXYLASE-RXN)
   enzyme: UDP-xylose synthase, encoded by DCA50548, DCA19938, DCA31075, DCA11032, DCA8090, DCA21815, DCA11621, DCA12300

Genes (12): DCA18952, DCA20174, DCA33318, DCA34510, DCA50548, DCA19938, DCA31075, DCA11032, DCA8090, DCA21815, DCA11621, DCA12300
